A KEGG organism pathway
Organism: Streptomyces ambofaciens (Prokaryotes > Bacteria > Actinomycetota > Streptomyces)
Genes are placed on KEGG's reference pathway by orthology. The organism may not use every step.

[Reaction sequence 1]
1. Pyruvate + Thiamin diphosphate => 2-(alpha-Hydroxyethyl)thiamine diphosphate. Pyruvate + Thiamin diphosphate <=> 2-(alpha-Hydroxyethyl)thiamine diphosphate + CO2 (R00014, EC 1.2.4.1). Catalysed by pyruvate dehydrogenase E1 component: aceE (SAM23877_2440), aceE (SAM23877_0476), aceE (SAM23877_2278).
2. 2-(alpha-Hydroxyethyl)thiamine diphosphate + Enzyme N6-(lipoyl)lysine <=> [Dihydrolipoyllysine-residue acetyltransferase] S-acetyldihydrolipoyllysine + Thiamin diphosphate (R03270, EC 1.2.4.1). Catalysed by pyruvate dehydrogenase E1 component: aceE.
3. [Dihydrolipoyllysine-residue acetyltransferase] S-acetyldihydrolipoyllysine => Acetyl-CoA + Enzyme N6-(dihydrolipoyl)lysine. Acetyl-CoA + Enzyme N6-(dihydrolipoyl)lysine <=> CoA + [Dihydrolipoyllysine-residue acetyltransferase] S-acetyldihydrolipoyllysine (R02569, EC 2.3.1.12). Catalysed by pyruvate dehydrogenase E2 component (dihydrolipoyllysine-residue acetyltransferase): dlaT (SAM23877_2276).
* Alternative to steps 1-3: Pyruvate => Acetyl-CoA. Pyruvate + CoA + NAD+ <=> Acetyl-CoA + CO2 + NADH + H+ (R00209, EC 1.2.1.104). Catalysed by pyruvate dehydrogenase E1 component: aceE; dihydrolipoyl dehydrogenase: SAM23877_5796, SAM23877_2275; pyruvate dehydrogenase E2 component (dihydrolipoyllysine-residue acetyltransferase): dlaT.
4. Enzyme N6-(dihydrolipoyl)lysine <=> Enzyme N6-(lipoyl)lysine. Enzyme N6-(dihydrolipoyl)lysine + NAD+ <=> Enzyme N6-(lipoyl)lysine + NADH + H+ (R07618, EC 1.8.1.4). Catalysed by dihydrolipoyl dehydrogenase: SAM23877_5796, SAM23877_2275.

[Reaction sequence 2]
1. Octanoyl-[acp] => [Lipoyl-carrier protein E2]-N6-octanoyl-L-lysine. Octanoyl-[acp] + Lipoyl-carrier protein E2 <=> [Lipoyl-carrier protein E2]-N6-octanoyl-L-lysine + Acyl-carrier protein (R12427, EC 2.3.1.181). Catalysed by lipoyl(octanoyl) transferase: lipB (SAM23877_2288).
2. [Lipoyl-carrier protein E2]-N6-octanoyl-L-lysine => Enzyme N6-(dihydrolipoyl)lysine. [Lipoyl-carrier protein E2]-N6-octanoyl-L-lysine + [Fe-S] cluster scaffold protein carrying a [4Fe-4S]2+ cluster + 2 S-Adenosyl-L-methionine + 2 Reduced [2Fe-2S] ferredoxin + 8 H+ <=> Enzyme N6-(dihydrolipoyl)lysine + [Fe-S] cluster scaffold protein + 2 Hydrogen sulfide + 4 Fe2+ + 2 L-Methionine + 2 5'-Deoxyadenosine + 2 Oxidized [2Fe-2S] ferredoxin (R12423, EC 2.8.1.8). Catalysed by lipoyl synthase: lipA (SAM23877_2289).
3. From the substrate of step 1: Octanoyl-[acp] => [Glycine cleavage system H]-N6-octanoyl-L-lysine. Octanoyl-[acp] + Glycine cleavage system H <=> [Glycine cleavage system H]-N6-octanoyl-L-lysine + Acyl-carrier protein (R12428, EC 2.3.1.181). Catalysed by lipoyl(octanoyl) transferase: lipB.
4. [Glycine cleavage system H]-N6-octanoyl-L-lysine => Dihydrolipoylprotein. [Glycine cleavage system H]-N6-octanoyl-L-lysine + [Fe-S] cluster scaffold protein carrying a [4Fe-4S]2+ cluster + 2 S-Adenosyl-L-methionine + 2 Reduced [2Fe-2S] ferredoxin + 8 H+ <=> Dihydrolipoylprotein + [Fe-S] cluster scaffold protein + 2 Hydrogen sulfide + 4 Fe2+ + 2 L-Methionine + 2 5'-Deoxyadenosine + 2 Oxidized [2Fe-2S] ferredoxin (R12424, EC 2.8.1.8). Catalysed by lipoyl synthase: lipA.

[Reaction sequence 3]
1. Glycine + Lipoylprotein <=> [Protein]-S8-aminomethyldihydrolipoyllysine + CO2 (R03425, EC 1.4.4.2). Catalysed by glycine cleavage system P protein (glycine dehydrogenase): gcvP (SAM23877_1436).
2. [Protein]-S8-aminomethyldihydrolipoyllysine + Tetrahydrofolate <=> Dihydrolipoylprotein + 5,10-Methylenetetrahydrofolate + Ammonia (R04125, EC 2.1.2.10). Catalysed by glycine cleavage system T protein (aminomethyltransferase): gcvT (SAM23877_5209).
3. Dihydrolipoylprotein <=> Lipoylprotein. Dihydrolipoylprotein + NAD+ <=> Lipoylprotein + NADH + H+ (R03815, EC 1.8.1.4). Catalysed by dihydrolipoyl dehydrogenase: SAM23877_5796, SAM23877_2275.
4. From the substrate of step 2: Glycine + Tetrahydrofolate => Ammonia + 5,10-Methylenetetrahydrofolate. Glycine + Tetrahydrofolate + NAD+ <=> 5,10-Methylenetetrahydrofolate + Ammonia + CO2 + NADH + H+ (R01221, EC 1.4.1.27). Catalysed by glycine cleavage system P protein (glycine dehydrogenase): gcvP; dihydrolipoyl dehydrogenase: SAM23877_5796, SAM23877_2275; glycine cleavage system T protein (aminomethyltransferase): gcvT; glycine cleavage system H protein: gcvH (SAM23877_5208).

[Further reactions]
* Links Enzyme N6-(dihydrolipoyl)lysine + 2-Methylpropanoyl-CoA and [Dihydrolipoyllysine-residue (2-methylpropanoyl)transferase] S-(2-methylpropanoyl)dihydrolipoyllysine. 2-Methylpropanoyl-CoA + Enzyme N6-(dihydrolipoyl)lysine <=> CoA + [Dihydrolipoyllysine-residue (2-methylpropanoyl)transferase] S-(2-methylpropanoyl)dihydrolipoyllysine (R02662, EC 2.3.1.168). Catalysed by 2-oxoisovalerate dehydrogenase E2 component (dihydrolipoyl transacylase): pdhC (SAM23877_3843), SAM23877_3828.
* Links Enzyme N6-(dihydrolipoyl)lysine + (S)-2-Methylbutanoyl-CoA and [Dihydrolipoyllysine-residue (2-methylpropanoyl)transferase] S-(2-methylbutanoyl)dihydrolipoyllysine. (S)-2-Methylbutanoyl-CoA + Enzyme N6-(dihydrolipoyl)lysine <=> CoA + [Dihydrolipoyllysine-residue (2-methylpropanoyl)transferase] S-(2-methylbutanoyl)dihydrolipoyllysine (R03174, EC 2.3.1.168). Catalysed by 2-oxoisovalerate dehydrogenase E2 component (dihydrolipoyl transacylase): pdhC, SAM23877_3828.
* Links Enzyme N6-(dihydrolipoyl)lysine + 3-Methylbutanoyl-CoA and [Dihydrolipoyllysine-residue (2-methylpropanoyl)transferase] S-(3-methylbutanoyl)dihydrolipoyllysine. 3-Methylbutanoyl-CoA + Enzyme N6-(dihydrolipoyl)lysine <=> CoA + [Dihydrolipoyllysine-residue (2-methylpropanoyl)transferase] S-(3-methylbutanoyl)dihydrolipoyllysine (R04097, EC 2.3.1.168). Catalysed by 2-oxoisovalerate dehydrogenase E2 component (dihydrolipoyl transacylase): pdhC, SAM23877_3828.
* 2-Oxoglutarate + Thiamin diphosphate => 3-Carboxy-1-hydroxypropyl-ThPP. 2-Oxoglutarate + Thiamin diphosphate <=> 3-Carboxy-1-hydroxypropyl-ThPP + CO2 (R00621, EC 1.2.4.2). Catalysed by multifunctional 2-oxoglutarate metabolism enzyme: kgd (SAM23877_5057).
* 3-Carboxy-1-hydroxypropyl-ThPP + Enzyme N6-(lipoyl)lysine <=> [Dihydrolipoyllysine-residue succinyltransferase] S-succinyldihydrolipoyllysine + Thiamin diphosphate (R03316, EC 1.2.4.2). Catalysed by multifunctional 2-oxoglutarate metabolism enzyme: kgd.
* Links Thiamin diphosphate + 3-Methyl-2-oxobutanoic acid and 2-Methyl-1-hydroxypropyl-ThPP. 3-Methyl-2-oxobutanoic acid + Thiamin diphosphate <=> 2-Methyl-1-hydroxypropyl-ThPP + CO2 (R07599, EC 1.2.4.4). Catalysed by 2-oxoisovalerate dehydrogenase E1 component subunit alpha: bkdA (SAM23877_3826), bkdA (SAM23877_3841); 2-oxoisovalerate dehydrogenase E1 component subunit beta: pdhB (SAM23877_3842), bkdB (SAM23877_3827).
* Links 2-Methyl-1-hydroxypropyl-ThPP + Enzyme N6-(lipoyl)lysine and Thiamin diphosphate + [Dihydrolipoyllysine-residue (2-methylpropanoyl)transferase] S-(2-methylpropanoyl)dihydrolipoyllysine. 2-Methyl-1-hydroxypropyl-ThPP + Enzyme N6-(lipoyl)lysine <=> [Dihydrolipoyllysine-residue (2-methylpropanoyl)transferase] S-(2-methylpropanoyl)dihydrolipoyllysine + Thiamin diphosphate (R07600, EC 1.2.4.4). Catalysed by 2-oxoisovalerate dehydrogenase E1 component subunit alpha: bkdA; 2-oxoisovalerate dehydrogenase E1 component subunit beta: pdhB, bkdB.
* Links Thiamin diphosphate + 4-Methyl-2-oxopentanoate and 3-Methyl-1-hydroxybutyl-ThPP. 4-Methyl-2-oxopentanoate + Thiamin diphosphate <=> 3-Methyl-1-hydroxybutyl-ThPP + CO2 (R07601, EC 1.2.4.4). Catalysed by 2-oxoisovalerate dehydrogenase E1 component subunit alpha: bkdA; 2-oxoisovalerate dehydrogenase E1 component subunit beta: pdhB, bkdB.
* Links 3-Methyl-1-hydroxybutyl-ThPP + Enzyme N6-(lipoyl)lysine and Thiamin diphosphate + [Dihydrolipoyllysine-residue (2-methylpropanoyl)transferase] S-(3-methylbutanoyl)dihydrolipoyllysine. 3-Methyl-1-hydroxybutyl-ThPP + Enzyme N6-(lipoyl)lysine <=> [Dihydrolipoyllysine-residue (2-methylpropanoyl)transferase] S-(3-methylbutanoyl)dihydrolipoyllysine + Thiamin diphosphate (R07602, EC 1.2.4.4). Catalysed by 2-oxoisovalerate dehydrogenase E1 component subunit alpha: bkdA; 2-oxoisovalerate dehydrogenase E1 component subunit beta: pdhB, bkdB.
* Links Thiamin diphosphate + (S)-3-Methyl-2-oxopentanoic acid and 2-Methyl-1-hydroxybutyl-ThPP. (S)-3-Methyl-2-oxopentanoic acid + Thiamin diphosphate <=> 2-Methyl-1-hydroxybutyl-ThPP + CO2 (R07603, EC 1.2.4.4). Catalysed by 2-oxoisovalerate dehydrogenase E1 component subunit alpha: bkdA; 2-oxoisovalerate dehydrogenase E1 component subunit beta: pdhB, bkdB.
* Links 2-Methyl-1-hydroxybutyl-ThPP + Enzyme N6-(lipoyl)lysine and Thiamin diphosphate + [Dihydrolipoyllysine-residue (2-methylpropanoyl)transferase] S-(2-methylbutanoyl)dihydrolipoyllysine. 2-Methyl-1-hydroxybutyl-ThPP + Enzyme N6-(lipoyl)lysine <=> [Dihydrolipoyllysine-residue (2-methylpropanoyl)transferase] S-(2-methylbutanoyl)dihydrolipoyllysine + Thiamin diphosphate (R07604, EC 1.2.4.4). Catalysed by 2-oxoisovalerate dehydrogenase E1 component subunit alpha: bkdA; 2-oxoisovalerate dehydrogenase E1 component subunit beta: pdhB, bkdB.
* [Dihydrolipoyllysine-residue succinyltransferase] S-succinyldihydrolipoyllysine => Succinyl-CoA + Enzyme N6-(dihydrolipoyl)lysine. Succinyl-CoA + Enzyme N6-(dihydrolipoyl)lysine <=> CoA + [Dihydrolipoyllysine-residue succinyltransferase] S-succinyldihydrolipoyllysine (R02570, EC 2.3.1.61). Catalysed by multifunctional 2-oxoglutarate metabolism enzyme: kgd.
* (R)-Lipoate => Lipoyl-AMP. ATP + (R)-Lipoate <=> Diphosphate + Lipoyl-AMP (R07770, EC 6.3.1.20). Catalysed by lipoate---protein ligase: SAM23877_6039.
* Octanoic acid => [Lipoyl-carrier protein E2]-N6-octanoyl-L-lysine. ATP + Octanoic acid + Lipoyl-carrier protein E2 <=> [Lipoyl-carrier protein E2]-N6-octanoyl-L-lysine + AMP + Diphosphate (R12429, EC 6.3.1.20). Catalysed by lipoate---protein ligase: SAM23877_6039.
* (R)-Lipoate => Lipoylprotein. ATP + (R)-Lipoate + Glycine cleavage system H <=> Lipoylprotein + AMP + Diphosphate (R12433, EC 6.3.1.20). Catalysed by lipoate---protein ligase: SAM23877_6039.
* Dihydrolipoate => Dihydrolipoyl-AMP. ATP + Dihydrolipoate <=> Dihydrolipoyl-AMP + Diphosphate (R12434). Catalysed by lipoate---protein ligase: SAM23877_6039.
* (R)-Lipoate => Enzyme N6-(lipoyl)lysine. ATP + (R)-Lipoate + Lipoyl-carrier protein E2 <=> Enzyme N6-(lipoyl)lysine + AMP + Diphosphate (R12449, EC 6.3.1.20). Catalysed by lipoate---protein ligase: SAM23877_6039.

This pathway is Lipoic acid metabolism - Streptomyces ambofaciens.
KEGG pathway samb00785
Class: Metabolism > Metabolism of cofactors and vitamins

[Modules complete in this genome]
* Glycine cleavage system (M00621)
* Pyruvate oxidation, pyruvate => acetyl-CoA (M00307)
* Lipoic acid biosynthesis, plants and bacteria, octanoyl-ACP => dihydrolipoyl-E2/H (M00881)
